Glycosphingolipid biosynthesis - lacto and neolacto series - Equus caballus (horse)
KEGG pathway ecb00601
Organism: Equus caballus (horse) (Eukaryotes > Animals > Mammals > Perissodactyla)
Projected from a reference pathway through KEGG orthologs, so not all of it need apply to this organism.
Class: Metabolism > Glycan biosynthesis and metabolism

Glycosphingolipid biosynthesis, lacto-series, LacCer => Lc4Cer (module M00070, complete in this genome)
1) Lactosylceramide => Lc3Cer. UDP-N-acetyl-D-glucosamine + Lactosylceramide <=> UDP + Lc3Cer (R05971, EC 2.4.1.206). Catalysed by beta-1,3-N-acetylglucosaminyltransferase 5: B3GNT5 (100058694).
2) Lc3Cer => Lc4Cer. UDP-D-galactose + Lc3Cer <=> UDP + Lc4Cer (R06006, EC 2.4.1.86). Catalysed by beta-1,3-galactosyltransferase 5: B3GALT5 (100051491); beta-1,3-galactosyltransferase 1: B3GALT1 (100052244); beta-1,3-galactosyltransferase 2: B3GALT2 (100051213).

Further reactions
- Lc3Cer => Paragloboside. UDP-D-galactose + Lc3Cer <=> UDP + Paragloboside (R05977, EC 2.4.1.275, 2.4.1.-). Catalysed by beta-1,4-galactosyltransferase 1: B4GALT1 (100068209); beta-1,4-galactosyltransferase 2: B4GALT2 (100066149); beta-1,4-galactosyltransferase 3: 100065936, B4GALT3 (100066144); beta-1,4-galactosyltransferase 4: B4GALT4 (100071082).
- Lc4Cer => 3'-isoLM1. CMP-N-acetylneuraminate + Lc4Cer <=> CMP + 3'-isoLM1 (R06153, EC 2.4.3.6). Catalysed by N-acetyllactosaminide alpha-2,3-sialyltransferase (sialyltransferase 6): ST3GAL3 (100053104); beta-galactoside alpha-2,3-sialyltransferase (sialyltransferase 4C): ST3GAL4 (100072459).
- 3'-isoLM1 => Fuc-3'-isoLM1. GDP-L-fucose + 3'-isoLM1 <=> GDP + Fuc-3'-isoLM1 (R06165, EC 2.4.1.65). Catalysed by galactoside 3(4)-fucosyltransferase 3: 111774191.
- Lc4Cer => Fuc-Lc4Cer. GDP-L-fucose + Lc4Cer <=> GDP + Fuc-Lc4Cer (R06155, EC 2.4.1.65). Catalysed by galactoside 3(4)-fucosyltransferase 3: 111774191.
- Lc4Cer => IV2Fuc-Lc4Cer. GDP-L-fucose + Lc4Cer <=> GDP + IV2Fuc-Lc4Cer (R06156, EC 2.4.1.69). Catalysed by galactoside 2-L-fucosyltransferase 1/2: FUT2B (100054216), 100054259, 100054308, FUT1 (100054499).
- IV2Fuc-Lc4Cer => IV2Fuc,III4Fuc-Lc4Cer. GDP-L-fucose + IV2Fuc-Lc4Cer <=> GDP + IV2Fuc,III4Fuc-Lc4Cer (R06163, EC 2.4.1.65). Catalysed by galactoside 3(4)-fucosyltransferase 3: 111774191.
- IV2Fuc-Lc4Cer => Type IA glycolipid. UDP-N-acetyl-D-galactosamine + IV2Fuc-Lc4Cer <=> UDP + Type IA glycolipid (R06167, EC 2.4.1.40). Catalysed by histo-blood group ABO system transferase: 100147494, ABO (102149124), 111767452.
- Type IA glycolipid => ALeb glycolipid. GDP-L-fucose + Type IA glycolipid <=> GDP + ALeb glycolipid (R06162, EC 2.4.1.65). Catalysed by galactoside 3(4)-fucosyltransferase 3: 111774191.
- IV2Fuc-Lc4Cer => Type IB glycolipid. UDP-D-galactose + IV2Fuc-Lc4Cer <=> UDP + Type IB glycolipid (R06168, EC 2.4.1.37). Catalysed by histo-blood group ABO system transferase: 100147494, ABO, 111767452.
- Type IB glycolipid => BLeb glycolipid. GDP-L-fucose + Type IB glycolipid <=> GDP + BLeb glycolipid (R06164, EC 2.4.1.65). Catalysed by galactoside 3(4)-fucosyltransferase 3: 111774191.
- Lc4Cer => (Gal)3 (Glc)1 (GlcNAc)1 (Cer)1. UDP-D-galactose + Lc4Cer <=> UDP + G00038 (R06169, EC 2.4.1.87). Catalysed by N-acetyllactosaminide 3-alpha-galactosyltransferase: GGTA1 (100067589).
- (Gal)3 (Glc)1 (GlcNAc)1 (Cer)1 => Type IB glycolipid. GDP-L-fucose + G00038 <=> GDP + Type IB glycolipid (R06170, EC 2.4.1.69). Catalysed by galactoside 2-L-fucosyltransferase 1/2: FUT2B, 100054259, 100054308, FUT1.
- Paragloboside => nLc5Cer. UDP-N-acetyl-D-glucosamine + Paragloboside <=> UDP + nLc5Cer (R05975, EC 2.4.1.149). Catalysed by N-acetyllactosaminide beta-1,3-N-acetylglucosaminyltransferase: B3GNT2 (100064405); beta-1,3-N-acetylglucosaminyltransferase 3: B3GNT3 (100146466); beta-1,3-N-acetylglucosaminyltransferase 4: B3GNT4 (100060158).
- nLc5Cer => nLc6Cer. UDP-D-galactose + nLc5Cer <=> UDP + nLc6Cer (R06033, EC 2.4.1.-). Catalysed by beta-1,4-galactosyltransferase 1: B4GALT1; beta-1,4-galactosyltransferase 3: 100065936, B4GALT3; beta-1,4-galactosyltransferase 4: B4GALT4.
- nLc6Cer => nLc7Cer. UDP-N-acetyl-D-glucosamine + nLc6Cer <=> UDP + nLc7Cer (R05974, EC 2.4.1.149). Catalysed by N-acetyllactosaminide beta-1,3-N-acetylglucosaminyltransferase: B3GNT2; beta-1,3-N-acetylglucosaminyltransferase 3: B3GNT3.
- nLc6Cer => VI2Fuc-nLc6. GDP-L-fucose + nLc6Cer <=> GDP + VI2Fuc-nLc6 (R06035, EC 2.4.1.69). Catalysed by galactoside 2-L-fucosyltransferase 1/2: FUT2B, 100054259, 100054308, FUT1.
- VI2Fuc-nLc6 => (Gal)3 (Glc)1 (GlcNAc)2 (LFuc)2 (Cer)1. GDP-L-fucose + VI2Fuc-nLc6 <=> GDP + G00081 (R06076, EC 2.4.1.152, 2.4.1.65). Catalysed by galactoside 3(4)-fucosyltransferase 3: 111774191; 4-galactosyl-N-acetylglucosaminide 3-alpha-L-fucosyltransferase: FUT9 (100071396); galactoside alpha-1,3-fucosyltransferase 4: FUT4 (100067105).
- (Gal)3 (Glc)1 (GlcNAc)2 (LFuc)2 (Cer)1 => Trifucosyl Lewis y. GDP-L-fucose + G00081 <=> GDP + Trifucosyl Lewis y (R06227, EC 2.4.1.152, 2.4.1.65, 2.4.1.-). Catalysed by galactoside 3(4)-fucosyltransferase 3: 111774191; 4-galactosyl-N-acetylglucosaminide 3-alpha-L-fucosyltransferase: FUT9; galactoside alpha-1,3-fucosyltransferase 4: FUT4.
- VI2Fuc-nLc6 => (Gal)4 (Glc)1 (GlcNAc)2 (LFuc)1 (Cer)1. UDP-D-galactose + VI2Fuc-nLc6 <=> UDP + G00083 (R06190, EC 2.4.1.37). Catalysed by histo-blood group ABO system transferase: 100147494, ABO, 111767452.
- VI2Fuc-nLc6 => (Gal)3 (GalNAc)1 (Glc)1 (GlcNAc)2 (LFuc)1 (Cer)1. UDP-N-acetyl-D-galactosamine + VI2Fuc-nLc6 <=> UDP + G00072 (R06193, EC 2.4.1.40). Catalysed by histo-blood group ABO system transferase: 100147494, ABO, 111767452.
- nLc6Cer => VI3NeuAc-nLc6Cer. CMP-N-acetylneuraminate + nLc6Cer <=> CMP + VI3NeuAc-nLc6Cer (R06037, EC 2.4.3.6). Catalysed by N-acetyllactosaminide alpha-2,3-sialyltransferase (sialyltransferase 10): ST3GAL6 (100062218).
- nLc6Cer => V3Fuc-nLc6Cer. GDP-L-fucose + nLc6Cer <=> GDP + V3Fuc-nLc6Cer (R06038, EC 2.4.1.152, 2.4.1.65, 2.4.1.-). Catalysed by galactoside 3(4)-fucosyltransferase 3: 111774191; 4-galactosyl-N-acetylglucosaminide 3-alpha-L-fucosyltransferase: FUT9; galactoside alpha-1,3-fucosyltransferase 4: FUT4.
- V3Fuc-nLc6Cer => V3Fuc,III3Fuc-nLc6Cer. GDP-L-fucose + V3Fuc-nLc6Cer <=> GDP + V3Fuc,III3Fuc-nLc6Cer (R06221, EC 2.4.1.152, 2.4.1.65, 2.4.1.-). Catalysed by galactoside 3(4)-fucosyltransferase 3: 111774191; 4-galactosyl-N-acetylglucosaminide 3-alpha-L-fucosyltransferase: FUT9; galactoside alpha-1,3-fucosyltransferase 4: FUT4.
- nLc6Cer => (Gal)3 (Glc)1 (GlcNAc)3 (Cer)1. UDP-N-acetyl-D-glucosamine + nLc6Cer <=> UDP + G00077 (R06189, EC 2.4.1.150). Catalysed by N-acetyllactosaminide beta-1,6-N-acetylglucosaminyltransferase: GCNT2 (100063291).
- nLc6Cer => III3Fuc-nLc6Cer. GDP-L-fucose + nLc6Cer <=> GDP + III3Fuc-nLc6Cer (R06230, EC 2.4.1.152, 2.4.1.65, 2.4.1.-). Catalysed by galactoside 3(4)-fucosyltransferase 3: 111774191; 4-galactosyl-N-acetylglucosaminide 3-alpha-L-fucosyltransferase: FUT9; galactoside alpha-1,3-fucosyltransferase 4: FUT4.
- Paragloboside => IV3Gala-nLc4-Cer. UDP-D-galactose + Paragloboside <=> UDP + IV3Gala-nLc4-Cer (R05978, EC 2.4.1.87). Catalysed by N-acetyllactosaminide 3-alpha-galactosyltransferase: GGTA1.
- IV3Gala-nLc4-Cer => Type II B antigen. GDP-L-fucose + IV3Gala-nLc4-Cer <=> GDP + Type II B antigen (R06027, EC 2.4.1.-). Catalysed by galactoside 2-L-fucosyltransferase 1/2: FUT2B, 100054259, 100054308, FUT1.
- Type II B antigen => III3,IV2Fuca,IV3Gala-nLc4-Cer. Type II B antigen + GDP-L-fucose <=> III3,IV2Fuca,IV3Gala-nLc4-Cer + GDP (R13174, EC 2.4.1.65). Catalysed by galactoside 3(4)-fucosyltransferase 3: 111774191.
- Paragloboside => IV2Fuc-nLc4Cer. GDP-L-fucose + Paragloboside <=> GDP + IV2Fuc-nLc4Cer (R06024, EC 2.4.1.69). Catalysed by galactoside 2-L-fucosyltransferase 1/2: FUT2B, 100054259, 100054308, FUT1.
- IV2Fuc-nLc4Cer => Type II B antigen. UDP-D-galactose + IV2Fuc-nLc4Cer <=> UDP + Type II B antigen (R06029, EC 2.4.1.37). Catalysed by histo-blood group ABO system transferase: 100147494, ABO, 111767452.
- IV2Fuc-nLc4Cer => III3,IV2Fuc-nLc4Cer. GDP-L-fucose + IV2Fuc-nLc4Cer <=> GDP + III3,IV2Fuc-nLc4Cer (R06095, EC 2.4.1.152, 2.4.1.65, 2.4.1.-). Catalysed by galactoside 3(4)-fucosyltransferase 3: 111774191; 4-galactosyl-N-acetylglucosaminide 3-alpha-L-fucosyltransferase: FUT9; galactoside alpha-1,3-fucosyltransferase 4: FUT4.
- IV2Fuc-nLc4Cer => Type II A antigen. UDP-N-acetyl-D-galactosamine + IV2Fuc-nLc4Cer <=> UDP + Type II A antigen (R06187, EC 2.4.1.40). Catalysed by histo-blood group ABO system transferase: 100147494, ABO, 111767452.
- Type II A antigen => III3,IV2Fuca,IV3GalNAca-nLc4-Cer. Type II A antigen + GDP-L-fucose <=> III3,IV2Fuca,IV3GalNAca-nLc4-Cer + GDP (R13173, EC 2.4.1.65). Catalysed by galactoside 3(4)-fucosyltransferase 3: 111774191.
- Paragloboside => III3Fuc-nLc4Cer. GDP-L-fucose + Paragloboside <=> GDP + III3Fuc-nLc4Cer (R06025, EC 2.4.1.152, 2.4.1.65, 2.4.1.-). Catalysed by galactoside 3(4)-fucosyltransferase 3: 111774191; 4-galactosyl-N-acetylglucosaminide 3-alpha-L-fucosyltransferase: FUT9; galactoside alpha-1,3-fucosyltransferase 4: FUT4.
- Paragloboside => Sialyl-3-paragloboside. CMP-N-acetylneuraminate + Paragloboside <=> CMP + Sialyl-3-paragloboside (R06026, EC 2.4.3.6). Catalysed by N-acetyllactosaminide alpha-2,3-sialyltransferase (sialyltransferase 10): ST3GAL6.
- Sialyl-3-paragloboside => 3',8'-LD1. CMP-N-acetylneuraminate + Sialyl-3-paragloboside <=> CMP + 3',8'-LD1 (R06032, EC 2.4.3.8). Catalysed by alpha-N-acetylneuraminate alpha-2,8-sialyltransferase (sialyltransferase 8A): ST8SIA1 (100064415), ST8SIA1 (111772030), 111772221, 111772374.
- Sialyl-3-paragloboside => IV3NeuAc,III3Fuc-nLc4Cer. GDP-L-fucose + Sialyl-3-paragloboside <=> GDP + IV3NeuAc,III3Fuc-nLc4Cer (R06075, EC 2.4.1.65, 2.4.1.-). Catalysed by galactoside 3(4)-fucosyltransferase 3: 111774191; galactoside alpha-1,3-fucosyltransferase 4: FUT4; galactoside alpha-1,3-fucosyltransferase 7: FUT7 (100067846).
- Sialyl-3-paragloboside => IV4GalNAcb-SPG ganglioside. Sialyl-3-paragloboside + UDP-N-acetyl-D-galactosamine <=> IV4GalNAcb-SPG ganglioside + UDP (R13169, EC 2.4.1.165). Catalysed by beta-1,4-N-acetylgalactosaminyltransferase 2: B4GALNT2 (100069631).
- Paragloboside => IV4Gala-nLc4-Cer. UDP-D-galactose + Paragloboside <=> UDP + IV4Gala-nLc4-Cer (R11375, EC 2.4.1.228). Catalysed by lactosylceramide 4-alpha-galactosyltransferase: A4GALT (102150730).
- Paragloboside => PX2. UDP-N-acetyl-D-galactosamine + Paragloboside <=> UDP + PX2 (R11378, EC 2.4.1.79). Catalysed by galactosylgalactosylglucosylceramide beta-D-acetylgalactosaminyltransferase: B3GALNT1 (100062101).
- Gal-TypeIIA glycolipid => Type IIIH glycolipid. GDP-L-fucose + Gal-TypeIIA glycolipid <=> GDP + Type IIIH glycolipid (R06031, EC 2.4.1.69). Catalysed by galactoside 2-L-fucosyltransferase 1/2: FUT2B, 100054259, 100054308, FUT1.
- Type IIIH glycolipid => Type IIIA glycolipid. UDP-N-acetyl-D-galactosamine + Type IIIH glycolipid <=> UDP + Type IIIA glycolipid (R06197, EC 2.4.1.40). Catalysed by histo-blood group ABO system transferase: 100147494, ABO, 111767452.
- nLc8Cer => (Gal)4 (Glc)1 (GlcNAc)3 (LFuc)1 (Cer)1. GDP-L-fucose + nLc8Cer <=> GDP + G00084 (R06039, EC 2.4.1.152, 2.4.1.65, 2.4.1.-). Catalysed by galactoside 3(4)-fucosyltransferase 3: 111774191; 4-galactosyl-N-acetylglucosaminide 3-alpha-L-fucosyltransferase: FUT9; galactoside alpha-1,3-fucosyltransferase 4: FUT4.
- (Gal)4 (Glc)1 (GlcNAc)3 (LFuc)1 (Cer)1 => (Gal)4 (Glc)1 (GlcNAc)3 (LFuc)2 (Cer)1. GDP-L-fucose + G00084 <=> GDP + G00085 (R06222, EC 2.4.1.152, 2.4.1.65, 2.4.1.-). Catalysed by galactoside 3(4)-fucosyltransferase 3: 111774191; 4-galactosyl-N-acetylglucosaminide 3-alpha-L-fucosyltransferase: FUT9; galactoside alpha-1,3-fucosyltransferase 4: FUT4.
- (Gal)4 (Glc)1 (GlcNAc)3 (LFuc)2 (Cer)1 => (Gal)4 (Glc)1 (GlcNAc)3 (LFuc)3 (Cer)1. GDP-L-fucose + G00085 <=> GDP + G00086 (R06224, EC 2.4.1.152, 2.4.1.65, 2.4.1.-). Catalysed by galactoside 3(4)-fucosyltransferase 3: 111774191; 4-galactosyl-N-acetylglucosaminide 3-alpha-L-fucosyltransferase: FUT9; galactoside alpha-1,3-fucosyltransferase 4: FUT4.
- (Gal)4 (GalNAc)1 (Glc)1 (GlcNAc)2 (LFuc)1 (Cer)1 => (Gal)4 (GalNAc)1 (Glc)1 (GlcNAc)2 (LFuc)2 (Cer)1. GDP-L-fucose + G00073 <=> GDP + G00074 (R06041, EC 2.4.1.69). Catalysed by galactoside 2-L-fucosyltransferase 1/2: FUT2B, 100054259, 100054308, FUT1.
- (Gal)4 (GalNAc)1 (Glc)1 (GlcNAc)2 (LFuc)2 (Cer)1 => Type IIIAb. UDP-N-acetyl-D-galactosamine + G00074 <=> UDP + Type IIIAb (R06191, EC 2.4.1.40). Catalysed by histo-blood group ABO system transferase: 100147494, ABO, 111767452.
- GDP-L-fucose + iso-nLc8Cer <=> GDP + Monofucosyllactoisooctaosylceramide (R06085, EC 2.4.1.69). Catalysed by galactoside 2-L-fucosyltransferase 1/2: FUT2B, 100054259, 100054308, FUT1.
- GDP-L-fucose + Monofucosyllactoisooctaosylceramide <=> GDP + G00079 (R06086, EC 2.4.1.69). Catalysed by galactoside 2-L-fucosyltransferase 1/2: FUT2B, 100054259, 100054308, FUT1.
- GDP-L-fucose + iso-nLc8Cer <=> GDP + Monofucosyllactoisooctaosylceramide (R06089, EC 2.4.1.69). Catalysed by galactoside 2-L-fucosyltransferase 1/2: FUT2B, 100054259, 100054308, FUT1.
- GDP-L-fucose + Monofucosyllactoisooctaosylceramide <=> GDP + G00079 (R06090, EC 2.4.1.69). Catalysed by galactoside 2-L-fucosyltransferase 1/2: FUT2B, 100054259, 100054308, FUT1.

Modules complete in this genome
- Glycosphingolipid biosynthesis, lacto-series, LacCer => Lc4Cer (M00070)
- Glycosphingolipid biosynthesis, neolacto-series, LacCer => nLc4Cer (M00071)
